Prephenate biosynthesis in Aliterella atlantica CENA595

Class: Metabolic intermediate biosynthesis. Proteins placed by automatic annotation (unreviewed entries).

Sub-pathway: prephenate from chorismate
Step 1 of 1: chorismate mutase (EC 5.4.99.5). Genes: UH38_06115 (A0A0D8ZVA0)
  chorismate = prephenate [RHEA:13897]
